Sec pathway in Solimonas K1W22B-7

Genome GCF_003428335.1 (Gammaproteobacteria); 8 of 9 orthologous groups present.

- SecA, Preprotein translocase subunit SecA (COG0653): D0B54_RS05105 (WP_117289809.1, 923 aa)
- SecB, Preprotein translocase subunit SecB (COG1952): D0B54_RS01375 (WP_117288486.1, 169 aa)
- SecE, Preprotein translocase subunit SecE (COG0690): D0B54_RS20060 (WP_240433472.1, 105 aa)
- SecG, Protein translocase subunit SecG (COG1314): D0B54_RS11095 (WP_117291392.1, 120 aa)
- SecY, Preprotein translocase subunit SecY (COG0201): D0B54_RS19895 (WP_162932694.1, 441 aa)
- Srp, Signal recognition particle GTPase Srp/Ffh (COG0541): D0B54_RS13630 (WP_117291847.1, 454 aa)
- FtsY, Signal recognition particle GTPase FtsY (COG0552): D0B54_RS20755 (WP_117293746.1, 307 aa)
- YidC, Membrane protein insertase Oxa1/YidC/SpoIIIJ (COG0706): D0B54_RS24020 (WP_117294911.1, 564 aa)
Not found in this genome: Oxa1 (COG1422)
